AGORA2 Enterococcus asini ATCC 700915: Heme synthesis
Organism: Enterococcus asini ATCC 700915
3 reactions and 3 genes.

reaction | equation | compartment | EC | gene rule | PMID
CPPPGO: Coproporphyrinogen Oxidase (O2 Required) | Coproporphyrinogen III + 2 H+ + O2 → 2 CO2 + 2 H2O + Protoporphyrinogen IX | cytosol | 1.3.3.3 | g.30358.CDS.2427 | -
HMBS: Hydroxymethylbilane Synthase | H2O + 4 Porphobilinogen → Hydroxymethylbilane + 4 Ammonium | cytosol | 2.5.1.61, 4.3.1.8 | g.30358.CDS.2332 | -
UPP3S: Uroporphyrinogen-Iii Synthase | Hydroxymethylbilane → H2O + Uroporphyrinogen III | cytosol | 4.2.1.75 | g.30358.CDS.2149 | -

Genes: g.30358.CDS.2427, g.30358.CDS.2332, g.30358.CDS.2149